Organism: Stenotrophomonas terrae. Proteins placed by automatic annotation (unreviewed entries).

Sub-pathway: isocitrate from oxaloacetate
Step 1 of 2: citrate synthase (unknown stereospecificity) (EC 2.3.3.16); citrate (Si)-synthase (EC 2.3.3.1). Genes: gltA (ABB27_12335, A0A0R0CM75)
  oxaloacetate + acetyl-CoA + H2O = citrate + CoA + H(+) [RHEA:16845]
Step 1 of 2: citrate synthase (unknown stereospecificity) (EC 2.3.3.16); citrate (Si)-synthase (EC 2.3.3.1); 2-methylcitrate synthase (EC 2.3.3.5). Genes: ABB27_14255 (A0A0R0CAB4)
  oxaloacetate + acetyl-CoA + H2O = citrate + CoA + H(+) [RHEA:16845]
  propanoyl-CoA + oxaloacetate + H2O = (2S,3S)-2-methylcitrate + CoA + H(+) [RHEA:23780]
Step 2 of 2: aconitate hydratase (EC 4.2.1.3); 2-methylisocitrate dehydratase (EC 4.2.1.99). Genes: acnA (ABB27_09280, A0A0R0CN76), ABB27_09265 (A0A0R0CNX5)
  citrate = D-threo-isocitrate [RHEA:10336]
  (2S,3R)-3-hydroxybutane-1,2,3-tricarboxylate = 2-methyl-cis-aconitate + H2O [RHEA:17941]

Sub-pathway: succinate from succinyl-CoA (ligase route)
Step 1 of 1: succinate--CoA ligase (ADP-forming) (EC 6.2.1.5); succinate--CoA ligase (GDP-forming) (EC 6.2.1.4). Genes: sucC (ABB27_15940, A0A0R0C765), sucD (ABB27_15945, A0A0R0C8C5)
  succinate + ATP + CoA = succinyl-CoA + ADP + phosphate [RHEA:17661]
  GTP + succinate + CoA = succinyl-CoA + GDP + phosphate [RHEA:22120]

Sub-pathway: fumarate from succinate (eukaryal route)
Step 1 of 1: succinate dehydrogenase (EC 1.3.5.1). Genes: ABB27_00100 (A0A0R0CRU6)
  a quinone + succinate = fumarate + a quinol [RHEA:40523]

Sub-pathway: (S)-malate from fumarate
Step 1 of 1: fumarate hydratase (EC 4.2.1.2). Genes: aspA (ABB27_09985, A0A0R0CNJ6)
  (S)-malate = fumarate + H2O [RHEA:12460]

Not placed at a step:
Other members. Genes: ABB27_14245 (A0A0R0CJX6), ABB27_00105 (A0A0R0D2B1)

Pathway: tricarboxylic acid cycle (carbohydrate metabolism) in Stenotrophomonas terrae.
